Pathway: Exopolysaccharide biosynthesis - Owariibacterium komagatae
KEGG pathway oko00543
Organism: Owariibacterium komagatae (Prokaryotes > Bacteria > Clostridia > Owariibacterium)
Projected from a reference pathway through KEGG orthologs, so not all of it need apply to this organism.
Only part of this genome's gene assignments is listed here.
Class: Metabolism > Glycan biosynthesis and metabolism

[Genes]
  cysE (Ruko_23160): serine O-acetyltransferase [K00640; EC 2.3.1.30]
